Cdkn3
Organism: Mus musculus (translated from human by orthology)
Modification: phosphorylation
Protein name: Cyclin-dependent kinase inhibitor 3

Substrates and sites (the sources may list a subunit or partner of the modifying enzyme):
- Cdk2: Thr160 [KEA, SIGNOR; PMID 15671017, 11463386]